Organism: Pan troglodytes

Ligands in cell-cell communication lists:
1. RLN3 (Relaxin-3): listed by ConnectomeDB2025; inferred from the human pair; PMID 14522968

Receptor: GPR135